UMP biosynthesis via de novo pathway in Desulfobacca acetoxidans DSM 11109

Class: Pyrimidine metabolism. Proteins placed by automatic annotation (unreviewed entries).

Sub-pathway: (S)-dihydroorotate from bicarbonate
Step 1 of 3: carbamoyl-phosphate synthase (glutamine-hydrolyzing) (EC 6.3.5.5); glutaminase (EC 3.5.1.2). Genes: carA (Desac_1041, F2NH65)
  hydrogencarbonate + L-glutamine + 2 ATP + H2O = carbamoyl phosphate + L-glutamate + 2 ADP + phosphate + 2 H(+) [RHEA:18633]
  L-glutamine + H2O = L-glutamate + NH4(+) [RHEA:15889]
Step 1 of 3: carbamoyl-phosphate synthase (glutamine-hydrolyzing) (EC 6.3.5.5); carbamoyl-phosphate synthase (ammonia) (EC 6.3.4.16). Genes: carB (Desac_2147, F2NDB0), carB (Desac_1050, F2NH72)
  hydrogencarbonate + L-glutamine + 2 ATP + H2O = carbamoyl phosphate + L-glutamate + 2 ADP + phosphate + 2 H(+) [RHEA:18633]
  hydrogencarbonate + NH4(+) + 2 ATP = carbamoyl phosphate + 2 ADP + phosphate + 2 H(+) [RHEA:18029]
Step 2 of 3: aspartate carbamoyltransferase (EC 2.1.3.2). Genes: pyrB (Desac_0009, F2NGK1)
  carbamoyl phosphate + L-aspartate = N-carbamoyl-L-aspartate + phosphate + H(+) [RHEA:20013]
Step 3 of 3: dihydroorotase (EC 3.5.2.3). Genes: pyrC (Desac_0010, F2NGK2)
  (S)-dihydroorotate + H2O = N-carbamoyl-L-aspartate + H(+) [RHEA:24296]

Sub-pathway: UMP from orotate
Step 1 of 2: orotate phosphoribosyltransferase (EC 2.4.2.10). Genes: pyrE (Desac_0709, F2NGH6)
  orotidine 5'-phosphate + diphosphate = orotate + 5-phospho-alpha-D-ribose 1-diphosphate [RHEA:10380]
Step 2 of 2: orotidine-5'-phosphate decarboxylase (EC 4.1.1.23). Genes: pyrF (Desac_0277, F2NEH8)
  orotidine 5'-phosphate + H(+) = UMP + CO2 [RHEA:11596]

Not placed at a step:
Other members. Genes: Desac_1478 (F2NCQ2)
